Organism: Pseudomonas syringae pv. coryli. Proteins placed by automatic annotation (unreviewed entries).

Sub-pathway: precorrin-2 from uroporphyrinogen III
Step 1 of 1: uroporphyrinogen-III C-methyltransferase (EC 2.1.1.107); precorrin-2 dehydrogenase (EC 1.3.1.76); sirohydrochlorin ferrochelatase (EC 4.99.1.4). Genes: cysG (ALO75_00073, A0A0P9TCY9)
  uroporphyrinogen III + 2 S-adenosyl-L-methionine = precorrin-2 + 2 S-adenosyl-L-homocysteine + H(+) [RHEA:32459]
  precorrin-2 + NAD(+) = sirohydrochlorin + NADH + 2 H(+) [RHEA:15613]
  siroheme + 2 H(+) = sirohydrochlorin + Fe(2+) [RHEA:24360]

Not placed at a step:
Other members. Genes: ALO75_01056 (A0A0P9SDK6)

Pathway: siroheme biosynthesis (porphyrin-containing compound metabolism) in Pseudomonas syringae pv. coryli.
